Nonribosomal peptide structures - Campylobacter subantarcticus LMG 24374
KEGG pathway csm01054
Organism: Campylobacter subantarcticus LMG 24374 (Prokaryotes > Bacteria > Campylobacterota > Campylobacter)
Genes are placed on KEGG's reference pathway by orthology. The organism may not use every step.
Class: Metabolism > Metabolism of terpenoids and polyketides

Genes:
CSUB8521_0783: aspartate racemase [K01779; EC 5.1.1.13]
